Gut microbiome atlas model msp_0314: Limonene and pinene degradation
Organism: unclassified Christensenellaceae-Catabacteriaceae (metagenomic species pangenome msp_0314)
4 reactions.
The model file names no subsystems; reactions are grouped by the subsystem or pathway that their identifiers have in BiGG, VMH, KEGG or MetaCyc, so a group may be only a fragment of its pathway.

reaction | equation | compartment | EC | gene rule | PMID
rxn04234: Aldehyde:NAD+ oxidoreductase | H2O + NAD + Perillaldehyde => NADH + 2 H+ + Perillic acid | cytosol | 1.2.1.3 | - | -
rxn04274: cis-2-Methyl-5-isopropylhexa-2,5-dienoyl-CoA hydro-lyase | H2O + cis-2-Methyl-5-isopropylhexa-2,5-dienoyl-CoA <=> 3-Hydroxy-2,6-dimethyl-5-methylene-heptanoyl-CoA | cytosol | 4.2.1.17 | - | -
rxn04275: trans-2-Methyl-5-isopropylhexa-2,5-dienoyl-CoA hydro-lyase | H2O + trans-2-Methyl-5-isopropylhexa-2,5-dienoyl-CoA <=> 3-Hydroxy-2,6-dimethyl-5-methylene-heptanoyl-CoA | cytosol | 4.2.1.17 | - | -
rxn14136: 4-isopropenyl-7-methyloxepan-2-one lactonohydrolase | H2O + (4S,7R)-4-Isopropenyl-7-methyl-2-oxo-oxepanone => (3S)-6-Hydroxy-3-isopropenyl-heptanoate | cytosol | 3.1.1.83 | - | -